Organism: Caloramator mitchellensis. Proteins placed by automatic annotation (unreviewed entries).

Member: 6-carboxytetrahydropterin synthase (EC 4.1.2.50). Genes: queD_1 (ABG79_00050, A0A0R3K029), queD_2 (ABG79_01988, A0A0R3K1T4)
  7,8-dihydroneopterin 3'-triphosphate + H2O = 6-carboxy-5,6,7,8-tetrahydropterin + triphosphate + acetaldehyde + 2 H(+) [RHEA:27966]
Member: 7-carboxy-7-deazaguanine synthase (EC 4.3.99.3). Genes: queE (ABG79_01987, A0A0R3JYF3)
  6-carboxy-5,6,7,8-tetrahydropterin + H(+) = 7-carboxy-7-carbaguanine + NH4(+) [RHEA:27974]
Member: 7-cyano-7-deazaguanine synthase (EC 6.3.4.20). Genes: queC (ABG79_01989, A0A0R3JRZ4)
  7-carboxy-7-carbaguanine + NH4(+) + 2 ATP = 7-cyano-7-carbaguanine + 2 AMP + 2 diphosphate + 2 H(+) [RHEA:27982]

Pathway: 7-cyano-7-deazaguanine biosynthesis (purine metabolism) in Caloramator mitchellensis.
